A KEGG organism pathway
Organism: Agromyces soli (Prokaryotes > Bacteria > Actinomycetota > Agromyces)
Projected from a reference pathway through KEGG orthologs, so not all of it need apply to this organism.

[Reactions]
- 2-Oxo-3-hydroxy-4-phosphobutanoate <=> O-Phospho-4-hydroxy-L-threonine. O-Phospho-4-hydroxy-L-threonine + 2-Oxoglutarate <=> 2-Oxo-3-hydroxy-4-phosphobutanoate + L-Glutamate (R05085, EC 2.6.1.52). Catalysed by phosphoserine aminotransferase: serC (MTP13_10210).
- D-Ribose 5-phosphate + D-Glyceraldehyde 3-phosphate + L-Glutamine => Pyridoxal phosphate. D-Ribose 5-phosphate + D-Glyceraldehyde 3-phosphate + L-Glutamine <=> Pyridoxal phosphate + L-Glutamate + 3 H2O + Orthophosphate (R10089, EC 4.3.3.6). Catalysed by pyridoxal 5'-phosphate synthase pdxS subunit: pdxS (MTP13_13385); pyridoxal 5'-phosphate synthase pdxT subunit: pdxT (MTP13_13390).
- O-Phospho-4-hydroxy-L-threonine => 4-Hydroxy-L-threonine. O-Phospho-4-hydroxy-L-threonine + H2O <=> 4-Hydroxy-L-threonine + Orthophosphate (R05086, EC 4.2.3.1). Catalysed by threonine synthase: thrC (MTP13_11745), thrC (MTP13_16700).
- Pyridoxal => Pyridoxal phosphate. ATP + Pyridoxal <=> ADP + Pyridoxal phosphate (R00174, EC 2.7.1.35). Catalysed by pyridoxine kinase: pdxY (MTP13_13375).
- Pyridoxine => Pyridoxine phosphate. ATP + Pyridoxine <=> ADP + Pyridoxine phosphate (R01909, EC 2.7.1.35). Catalysed by pyridoxine kinase: pdxY.
- Pyridoxamine => Pyridoxamine phosphate. ATP + Pyridoxamine <=> ADP + Pyridoxamine phosphate (R02493, EC 2.7.1.35). Catalysed by pyridoxine kinase: pdxY.

Name of this pathway: Vitamin B6 metabolism - Agromyces soli
KEGG pathway asoi00750
Class: Metabolism > Metabolism of cofactors and vitamins

[Modules complete in this genome]
- Pyridoxal phosphate biosynthesis, R5P + glyceraldehyde-3P + glutamine => pyridoxal-P (M00916)
